2803918.3 (emmamglass/ProbioticsAndWomensHealth): Ether lipid metabolism
Organism: Marinobacter mangrovi
4 reactions and 5 genes.
The model file names no subsystems; reactions are grouped by the subsystem or pathway that their identifiers have in BiGG, VMH, KEGG or MetaCyc, so a group may be only a fragment of its pathway.
Gene identifiers with a prefix, such as mad:HP15_1859, appear to be sequence matches in KEGG and can belong to other species.

1. R07385 (rxn33140_c), EC 3.1.4.4
   Plasmenylethanolamine + H2O ⇌ Aminoethanol + 2-Acyl-1-(1-alkenyl)-sn-glycero-3-phosphate + H+  (cytosol)
   Genes: vgo:GJW-30_1_04197

2. Plasmanylcholine 2-acylhydrolase (rxn07264_c), EC 3.1.1.4
   1-Radyl-2-acyl-sn-glycero-3-phosphocholine + H2O ⇌ 1-Alkyl-sn-glycero-3-phosphocholine + Carboxylic acid + H+  (cytosol)
   Genes: mad:HP15_1859 or msr:AU15_08050 or mad:HP15_210

3. Plasmenylethanolamine 2-acylhydrolase (rxn07256_c), EC 3.1.1.4
   H2O + Plasmenylethanolamine ⇌ 1-Alkenylglycerophosphoethanolamine + Carboxylic acid + H+  (cytosol)
   Genes: mad:HP15_1859 or msr:AU15_08050 or mad:HP15_210

4. Plasmenylethanolamine ethanolamine phosphohydrolase (rxn31520_c), EC 3.1.4.3
   H2O + Plasmenylethanolamine ⇌ 1-Alkenyl-2-acylglycerol + H+ + Phosphoethanolamine  (cytosol)
   Genes: mrm:A7982_04112